Nicotinate and nicotinamide metabolism - Thalassovivens spotae
KEGG pathway tspo00760
Organism: Thalassovivens spotae (Prokaryotes > Bacteria > Alphaproteobacteria > Thalassovivens)
The steps and any description are KEGG's general ones. This genome's genes are matched to them by orthology.
Only part of this genome's gene assignments is listed here.
Class: Metabolism > Metabolism of cofactors and vitamins

Reactions
Nicotinate D-ribonucleotide <=> Nicotinate. Nicotinate D-ribonucleotide + Diphosphate + ADP + Orthophosphate <=> Nicotinate + 5-Phospho-alpha-D-ribose 1-diphosphate + ATP + H2O + H+ (R01724, EC 6.3.4.21). Catalysed by nicotinate phosphoribosyltransferase: pncB (UM181_05335).
Deamino-NAD+ => Nicotinate D-ribonucleotide. Deamino-NAD+ + H2O <=> AMP + Nicotinate D-ribonucleotide (R03004, EC 3.6.1.9). Catalysed by nucleoside triphosphate diphosphatase: mazG (UM181_15260).
NAD+ => Nicotinamide D-ribonucleotide. NAD+ + H2O <=> AMP + Nicotinamide D-ribonucleotide (R00103, EC 3.6.1.9). Catalysed by nucleoside triphosphate diphosphatase: mazG.
